Hypericibacter-adhaerens (paromita98/RECONSTRUCTION-OF-GENOME-SCALE-METABOLIC-MODEL): suberin monomers biosynthesis
Organism: Hypericibacter adhaerens
55 reactions and 6 genes.

reaction | equation | compartment | EC | gene rule | PMID
rxn00495_c0: L-phenylalanine ammonia-lyase (trans-cinnamate-forming) | L-Phenylalanine → NH3 + (E)-Cinnamate | cytosol | 4.3.1.23, 4.3.1.25 | - | -
rxn01613_c0: trans-Cinnamate:CoA ligase (AMP-forming) | ATP + CoA + (E)-Cinnamate → PPi + H+ + AMP + Cinnamoyl-CoA | cytosol | 6.2.1.12 | NZ_CP042582_1_5336365_5334329 | -
rxn00873_c0: Butanoate:CoA ligase (AMP-forming) | ATP + CoA + Butyrate → PPi + H+ + AMP + Butyryl-CoA | cytosol | 6.2.1.3 | NZ_CP042582_1_3287269_3285674 | -
rxn01182_c0: 4-Coumarate:CoA ligase (AMP-forming) | ATP + CoA + 4-Coumarate → PPi + H+ + AMP + 4-Coumaroyl-CoA | cytosol | 6.2.1.12 | NZ_CP042582_1_5336365_5334329 | -
rxn01427_c0: Caffeate:CoA ligase (AMP-forming) | ATP + CoA + Caffeate → PPi + H+ + AMP + Caffeoyl-CoA | cytosol | 6.2.1.12 | NZ_CP042582_1_5336365_5334329 | -
rxn01571_c0: Ferulate:CoA ligase (AMP-forming) | ATP + CoA + Ferulate → PPi + H+ + AMP + Feruloyl-CoA | cytosol | 6.2.1.34 | NZ_CP042582_1_1697096_1695576 or NZ_CP042582_1_2028288_2026864 or NZ_CP042582_1_4995537_4996955 or NZ_CP042582_1_5336365_5334329 or NZ_CP042582_1_5761591_5760182 | -
rxn01718_c0: Feruloyl-CoA:tyramine N-(hydroxycinnamoyl)transferase | Tyramine + Feruloyl-CoA → H+ + CoA + N-Feruloyltyramine | cytosol | 2.3.1.110 | - | -
rxn01590_c0: Sinapate:CoA ligase (AMP-forming) | ATP + CoA + Sinapate → PPi + H+ + AMP + Sinapoyl-CoA | cytosol | 6.2.1.12 | NZ_CP042582_1_5336365_5334329 | -
rxn04437_c0: 4-coumarate:CoA ligase (AMP-forming) | ATP + CoA + 5-Hydroxyferulate → PPi + AMP + 5-Hydroxyferuloyl-CoA | cytosol | 6.2.1.12 | NZ_CP042582_1_5336365_5334329 | -
rxn05247_c0: FACOAL140(ISO) | ATP + CoA + fa1 → PPi + AMP + fa1coa | cytosol | 6.2.1.3 | NZ_CP042582_1_3287269_3285674 | -
rxn05248_c0: FACOAL150(anteiso) | ATP + CoA + fa4 → PPi + AMP + fa4coa | cytosol | 6.2.1.3 | NZ_CP042582_1_3287269_3285674 | -
rxn05249_c0: FACOAL150(ISO) | ATP + CoA + fa3 → PPi + AMP + fa3coa | cytosol | 6.2.1.3 | NZ_CP042582_1_3287269_3285674 | -
rxn05250_c0: FACOAL160(ISO) | ATP + CoA + fa6 → PPi + AMP + fa6coa | cytosol | 6.2.1.3 | NZ_CP042582_1_3287269_3285674 | -
rxn05251_c0: FACOAL170(anteiso) | ATP + CoA + fa12 → PPi + AMP + fa12coa | cytosol | 6.2.1.3 | NZ_CP042582_1_3287269_3285674 | -
rxn05252_c0: FACOAL170(ISO) | ATP + CoA + fa11 → PPi + AMP + fa11coa | cytosol | 6.2.1.3 | NZ_CP042582_1_3287269_3285674 | -
rxn08448_c0: fatty-acid-CoA ligase (decanoate transport via vectoral Co-A coupling) | ATP [cytosol] + CoA [cytosol] + H+ [extracellular space] + Decanoate [extracellular space] → PPi [cytosol] + 2 H+ [cytosol] + AMP [cytosol] + Decanoyl-CoA [cytosol] | several | 6.2.1.3 | NZ_CP042582_1_3287269_3285674 | -
rxn08439_c0: decanoyl-CoA hydrolase | H2O + Decanoyl-CoA → H+ + CoA + Decanoate | cytosol | 3.1.2.2 | - | -
rxn09453_c0: fatty-acid--CoA ligase (decanoate), peroxisomal | ATP + CoA + Decanoate → PPi + H+ + AMP + Decanoyl-CoA | cytosol | 6.2.1.3 | NZ_CP042582_1_3287269_3285674 | -
rxn08449_c0: fatty-acid-CoA ligase (dodecanoate transport via vectoral Co-A coupling) | ATP [cytosol] + CoA [cytosol] + H+ [extracellular space] + ddca [extracellular space] → PPi [cytosol] + 2 H+ [cytosol] + AMP [cytosol] + Lauroyl-CoA [cytosol] | several | 6.2.1.3 | NZ_CP042582_1_3287269_3285674 | -
rxn08440_c0: lauroyl-CoA hydrolase | H2O + Lauroyl-CoA → H+ + CoA + ddca | cytosol | 3.1.2.2 | - | -
rxn09452_c0: acyl-coenzyme A ligase | ATP + CoA + ddca → PPi + H+ + AMP + Lauroyl-CoA | cytosol | 6.2.1.3 | NZ_CP042582_1_3287269_3285674 | -
rxn08450_c0: fatty-acid-CoA ligase (tetradecanoate transport via vectoral Co-A coupling) | ATP [cytosol] + CoA [cytosol] + H+ [extracellular space] + Myristic acid [extracellular space] → PPi [cytosol] + 2 H+ [cytosol] + AMP [cytosol] + Myristoyl-CoA [cytosol] | several | 6.2.1.3 | NZ_CP042582_1_3287269_3285674 | -
rxn08441_c0: myristoyl-CoA hydrolase | H2O + Myristoyl-CoA → H+ + CoA + Myristic acid | cytosol | 3.1.2.2 | - | -
rxn05736_c0: acyl-coenzyme A ligase | ATP + CoA + Myristic acid → PPi + H+ + AMP + Myristoyl-CoA | cytosol | 6.2.1.3 | NZ_CP042582_1_3287269_3285674 | -
rxn08451_c0: fatty-acid-CoA ligase (tetradecenoate transport via vectoral Co-A coupling) | ATP [cytosol] + CoA [cytosol] + H+ [extracellular space] + tetradecenoate [extracellular space] → PPi [cytosol] + H+ [cytosol] + AMP [cytosol] + Tetradecenoyl-CoA [cytosol] | several | 6.2.1.3 | NZ_CP042582_1_3287269_3285674 | -
rxn08452_c0: fatty-acid-CoA ligase (hexadecanoate transport via vectoral Co-A coupling) | ATP [cytosol] + CoA [cytosol] + H+ [extracellular space] + Palmitate [extracellular space] → PPi [cytosol] + 2 H+ [cytosol] + AMP [cytosol] + Palmitoyl-CoA [cytosol] | several | 6.2.1.3 | NZ_CP042582_1_3287269_3285674 | -
rxn00943_c0: Palmitoyl-CoA hydrolase | H2O + Palmitoyl-CoA → H+ + CoA + Palmitate | cytosol | 3.1.2.2 | - | -
rxn00947_c0: Palmitate:CoA ligase (AMP-forming) | ATP + CoA + Palmitate → PPi + H+ + AMP + Palmitoyl-CoA | cytosol | 6.2.1.3 | NZ_CP042582_1_3287269_3285674 | -
rxn08453_c0: fatty-acid-CoA ligase (hexadecenoate transport via vectoral Co-A coupling) | ATP [cytosol] + CoA [cytosol] + H+ [extracellular space] + hexadecenoate [extracellular space] → PPi [cytosol] + H+ [cytosol] + AMP [cytosol] + Hexadecenoyl-CoA [cytosol] | several | 6.2.1.3 | NZ_CP042582_1_3287269_3285674 | -
rxn08454_c0: fatty-acid-CoA ligase (octadecanoate transport via vectoral Co-A coupling) | ATP [cytosol] + CoA [cytosol] + H+ [extracellular space] + ocdca [extracellular space] → PPi [cytosol] + 2 H+ [cytosol] + AMP [cytosol] + strcoa [cytosol] | several | 6.2.1.3 | NZ_CP042582_1_3287269_3285674 | -
rxn08444_c0: Stearoyl-CoA hydrolase | H2O + strcoa → H+ + CoA + ocdca | cytosol | 3.1.2.2 | - | -
rxn09449_c0: acyl-coenzyme A ligase | ATP + CoA + ocdca → PPi + H+ + AMP + strcoa | cytosol | 6.2.1.3 | NZ_CP042582_1_3287269_3285674 | -
rxn08455_c0: fatty-acid-CoA ligase (octadecenoate transport via vectoral Co-A coupling) | ATP [cytosol] + CoA [cytosol] + H+ [extracellular space] + octadecenoate [extracellular space] → PPi [cytosol] + H+ [cytosol] + AMP [cytosol] + Octadecenoyl-CoA [cytosol] | several | 6.2.1.3 | NZ_CP042582_1_3287269_3285674 | -
rxn08456_c0: fatty-acid-CoA ligase (hexanoate transport via vectoral Co-A coupling) | ATP [cytosol] + CoA [cytosol] + H+ [extracellular space] + Hexanoate [extracellular space] → PPi [cytosol] + 2 H+ [cytosol] + AMP [cytosol] + Hexanoyl-CoA [cytosol] | several | 6.2.1.3 | NZ_CP042582_1_3287269_3285674 | -
rxn08457_c0: fatty-acid-CoA ligase (octanoate transport via vectoral Co-A coupling) | ATP [cytosol] + CoA [cytosol] + H+ [extracellular space] + octanoate [extracellular space] → PPi [cytosol] + 2 H+ [cytosol] + AMP [cytosol] + Octanoyl-CoA [cytosol] | several | 6.2.1.3 | NZ_CP042582_1_3287269_3285674 | -
rxn09444_c0: octanoyl-CoA ligase | ATP + CoA + octanoate → PPi + H+ + AMP + Octanoyl-CoA | cytosol | 6.2.1.3 | NZ_CP042582_1_3287269_3285674 | -
rxn09447_c0: fatty-acid--CoA ligase (octadecynoate) | ATP + CoA + octadecynoate → PPi + AMP + Octadecynoyl-CoA | cytosol | 6.2.1.3 | NZ_CP042582_1_3287269_3285674 | -
rxn10019_c0: fatty-acid--CoA ligase (Iso-C16:1) | ATP + CoA + Fatty acid (Iso-C16:1) ⇌ PPi + H+ + AMP + Iso-C16:1 CoA | cytosol | 6.2.1.3 | NZ_CP042582_1_3287269_3285674 | -
rxn10020_c0: fatty-acid--CoA ligase (anteiso-C17:1) | ATP + CoA + Fatty acid (Anteiso-C17:1) ⇌ PPi + H+ + AMP + Anteiso-C17:1 CoA | cytosol | 6.2.1.3 | NZ_CP042582_1_3287269_3285674 | -
rxn10021_c0: fatty-acid--CoA ligase (Iso-C17:1) | ATP + CoA + Fatty acid (Iso-C17:1) ⇌ PPi + H+ + AMP + Iso-C17:1 CoA | cytosol | 6.2.1.3 | NZ_CP042582_1_3287269_3285674 | -
rxn10404_c0: fatty-acid--CoA ligase (Iso-C14:0) | ATP + CoA + fa1 → PPi + AMP + Iso-C14:0 CoA | cytosol | 6.2.1.3 | NZ_CP042582_1_3287269_3285674 | -
rxn10405_c0: fatty-acid--CoA ligase (anteiso-C15:0) | ATP + CoA + fa4 → PPi + AMP + Anteiso-C15:0 CoA | cytosol | 6.2.1.3 | NZ_CP042582_1_3287269_3285674 | -
rxn10406_c0: fatty-acid--CoA ligase (Iso-C15:0) | ATP + CoA + fa3 → PPi + AMP + Iso-C15:0 CoA | cytosol | 6.2.1.3 | NZ_CP042582_1_3287269_3285674 | -
rxn10407_c0: fatty-acid--CoA ligase (Iso-C16:0) | ATP + CoA + fa6 → PPi + AMP + Iso-C16:0 CoA | cytosol | 6.2.1.3 | NZ_CP042582_1_3287269_3285674 | -
rxn10409_c0: fatty-acid--CoA ligase (Iso-C17:0) | ATP + CoA + fa11 → PPi + AMP + Iso-C17:0 CoA | cytosol | 6.2.1.3 | NZ_CP042582_1_3287269_3285674 | -
rxn11710_c0: Icosanoyl-CoA hydrolase | H2O + Icosanoyl-CoA → 2 H+ + CoA + Arachidic acid | cytosol | 3.1.2.2 | - | -
rxn11711_c0: Oleoyl-CoA hydrolase | H2O + Oleoyl-CoA → H+ + CoA + Oleate | cytosol | 3.1.2.2 | - | -
rxn12282_c0: acyl coa transferase (c18:1(c9)) | ATP + CoA + Oleate → PPi + H+ + AMP + cis-octadec-9-enoyl-coa | cytosol | 6.2.1.3 | NZ_CP042582_1_3287269_3285674 | -
rxn11712_c0: Linoleoyl-CoA hydrolase | H2O + Linoleoyl-CoA → 2 H+ + CoA + Linoleate | cytosol | 3.1.2.2 | - | -
rxn11713_c0: rxn11713 | H2O + alpha-Linolenoyl-CoA → 2 H+ + CoA + Linolenate | cytosol | 3.1.2.2 | - | -
rxn11714_c0: rxn11714 | H2O + (5Z,8Z,11Z,14Z,17Z)-Icosapentaenoyl-CoA → 2 H+ + CoA + Eicosapentaenoic acid | cytosol | 3.1.2.2 | - | -
rxn11715_c0: rxn11715 | H2O + (4Z,7Z,10Z,13Z,16Z,19Z)-Docosahexaenoyl-CoA → 2 H+ + CoA + Docosahexaenoic acid | cytosol | 3.1.2.2 | - | -
rxn11716_c0: rxn11716 | H2O + gamma-Linolenoyl-CoA → 2 H+ + CoA + Gamolenic acid | cytosol | 3.1.2.2 | - | -
rxn11717_c0: rxn11717 | H2O + 8,11,14-Icosatrienoyl-CoA → 2 H+ + CoA + 8,11,14-Icosatrienoate | cytosol | 3.1.2.2 | - | -
rxn11718_c0: rxn11718 | H2O + Arachidonyl-CoA → 2 H+ + CoA + Arachidonate | cytosol | 3.1.2.2 | - | -

Genes: NZ_CP042582_1_3287269_3285674, NZ_CP042582_1_5336365_5334329, NZ_CP042582_1_1697096_1695576, NZ_CP042582_1_2028288_2026864, NZ_CP042582_1_4995537_4996955, NZ_CP042582_1_5761591_5760182